FAD biosynthesis in Pengzhenrongella sicca

Class: Cofactor biosynthesis. Proteins placed by automatic annotation (unreviewed entries).

Sub-pathway: FAD from FMN
Step 1 of 1: FAD synthase (EC 2.7.7.2); riboflavin kinase (EC 2.7.1.26). Genes: J4E96_06365 (A0A8A4ZGR9)
  FMN + ATP + H(+) = FAD + diphosphate [RHEA:17237]
  riboflavin + ATP = FMN + ADP + H(+) [RHEA:14357]
